Protein ubiquitination in Erinaceus europaeus

Class: Protein modification. Proteins placed by automatic annotation (unreviewed entries).

Member: small monomeric GTPase (EC 3.6.5.2). Genes: RAB40B (A0A1S2ZTY7)
  GTP + H2O = GDP + phosphate + H(+) [RHEA:19669]
Other members. Genes: FBXO5 (A0A1S2Z9Z1), MARCHF9 (A0A1S2ZBD3), KLHL3 (A0A1S2ZDB3), PELI3 (A0A1S2ZFU3), DCAF13 (A0A1S2ZGA0), DTX4 (A0A1S2ZHQ8), PRPF19 (A0A1S2ZHT7), ASB7 (A0A1S2ZI02), SKP1 (A0A1S2ZIQ6), FBXO32 (A0A1S2ZKN9), RNF138 (A0A1S2ZL17), SIAH3 (A0A1S2ZLP2), UBAC1 (A0A1S2ZM85), ANAPC2 (A0A1S2ZMA9), KCTD11 (A0A1S2ZN90), RAD18 (A0A1S2ZP08), ITCH (A0A1S2ZPX3), RNF170 (A0A1S2ZQ30), RBCK1 (A0A1S2ZQT5), SOCS5 (A0A1S2ZRE7), UBE4A (A0A1S2ZS25), MIB1 (A0A1S2ZS82), WWP2 (A0A1S2ZU96), KLHL20 (A0A1S2ZVG8), SPOP (A0A1S2ZWH4), ASB13 (A0A1S2ZYN5), ASB6 (A0A1S2ZZN1), CISH (A0A1S3A0A8), SOCS4 (A0A1S3A0G2), RNF5 (A0A1S3A0I9), RING1 (A0A1S3A0K5), ASB3 (A0A1S3A1V9), SPSB3 (A0A1S3A1Z2), ASB17 (A0A1S3A294), CBLL1 (A0A1S3A2M1), KLHL36 (A0A1S3A2N3), DTX1 (A0A1S3A3T9), MYCBP2 (A0A1S3A449), ANAPC5 (A0A1S3A4M0), RNF185 (A0A1S3A4N2), MIB2 (A0A1S3A588), UBA1 (A0A1S3A5I5), SPSB4 (A0A1S3A653), MKRN3 (A0A1S3A6N0), CUL4B (A0A1S3A734), WSB1 (A0A1S3A7U7), FBXO25 (A0A1S3A8S2), RNF166 (A0A1S3A993), FBXO31 (A0A1S3A9F7), CRBN (A0A1S3A9X8), ASB16 (A0A1S3AAB6), KLHL21 (A0A1S3ACH0), CUL1 (A0A1S3ACJ9), FBXO43 (A0A1S3ACP2), LOC103122361 (A0A1S3ACX7), NEURL2 (A0A1S3ACY0), RNF114 (A0A1S3ADC3), PELI2 (A0A1S3ADG7), DTX3L (A0A1S3ADH2), UHRF2 (A0A1S3AEC6), SIAH1 (A0A1S3AEK7), SPSB1 (A0A1S3AFL7), HECW1 (A0A1S3AH98), MARCHF4 (A0A1S3AIS1), UBE4B (A0A1S3AIU6), ASB1 (A0A1S3AKW8), SPSB2 (A0A1S3ALP6), UBR2 (A0A1S3AMQ3), ASB4 (A0A1S3ANZ6), MYLIP (A0A1S3AQP7), ANAPC16 (A0A1S3ARX3), PELI1 (A0A1S3ASC8), ASB8 (A0A1S3W2M0), FBXO9 (A0A1S3W346), CUL5 (A0A1S3W376), HECTD1 (A0A1S3W3J2), WWP1 (A0A1S3W469), DTX2 (A0A1S3W4Y9), RNF8 (A0A1S3W5Y1), SOCS2 (A0A1S3WBB7), UBA7 (A0A1S3WH00), RNF146 (A0A1S3WHY4), SIAH2 (A0A1S3WPU5), KLHL15 (A0A1S3WPZ9), DTX3 (A0A1S3WR69), KCTD21 (A0A1S3WRD0), RNF168 (A0A1S3WV32)
